Organism: Homo sapiens
Category: Metabolite Pathway / Drug Action

Description:
Moclobemide is a reversible monoamine oxidase inhibitor (MAOIs) selective for the isoform A (RIMA). This molecule is indicated in the treatment of major depressive disorder (MDD) and bipolar disorder. he monoamine oxidase is an enzyme that catalyzes the oxidative deamination of many amines like serotonin, norepinephrine, epinephrine, and dopamine. There are 2 isoforms of this protein: A and B. The first one is found in cells located in the periphery and breakdown serotonin, norepinephrine, epinephrine, dopamine, and tyramine. The second one, the B isoform, breakdowns phenylethylamine, norepinephrine, epinephrine, dopamine, and tyramine. This isoform is found in the extracellular tissues and mostly in the brain. The mechanism of action of the MAOIs is still not determined, it is thought that they act by increasing free serotonin and norepinephrine (shown in this pathway) concentrations and/or by altering the concentrations of other amines in the CNS. MAO A inhibition is thought to be more relevant to antidepressant activity than the inhibition caused by MAO B. Selective MAO B inhibitors have no antidepressant effects. This drug is administered as an oral tablet. An overdose would result in hypertension, drowsiness, dizziness, confusion, tremors, headache, agitation, muscle rigidity, and seizures.

Reactions among these elements:
1. Hydrogen peroxide + Hydrogen Ion + 2 Ascorbic acid => Dehydroascorbic acid + Ascorbic acid + 2 Water
2. L-Tyrosine => L-Dopa; catalysed by Tyrosine 3-monooxygenase (TH)
3. L-Dopa => Dopamine + Carbon dioxide; catalysed by Aromatic-L-amino-acid decarboxylase (DDC)
4. Dopamine + Ascorbic acid + Oxygen => Norepinephrine + Dehydroascorbic acid + Water; catalysed by Dopamine beta-hydroxylase (DBH)
5. Norepinephrine + Water + Oxygen => 3,4-Dihydroxymandelaldehyde + Ammonia + Hydrogen peroxide; catalysed by Amine oxidase [flavin-containing] A (MAOA)
6. 3,4-Dihydroxymandelaldehyde + NAD + Water => 3,4-Dihydroxymandelic acid + NADH + Hydrogen Ion; catalysed by Aldehyde dehydrogenase, dimeric NADP-preferring (ALDH3A1)
7. S-Adenosylmethionine + 3,4-Dihydroxymandelic acid <=> S-Adenosylhomocysteine + Vanillylmandelic acid; catalysed by Catechol O-methyltransferase

Proteins:
Alpha-1A adrenergic receptor (ADRA1A, P35348); Beta-1 adrenergic receptor (ADRB1, P08588); Beta-2 adrenergic receptor (ADRB2, P07550); Amine oxidase [flavin-containing] A (MAOA, P21397); Synaptic vesicular amine transporter (SLC18A2, Q05940); Sodium-dependent noradrenaline transporter (SLC6A2, P23975); Aromatic-L-amino-acid decarboxylase (DDC, P20711); Dopamine beta-hydroxylase (DBH, P09172); Tyrosine 3-monooxygenase (TH, P07101); Aldehyde dehydrogenase, dimeric NADP-preferring (ALDH3A1, P30838); Catechol O-methyltransferase (COMT, P21964)

Compounds and other labels in the diagram:
3,4-Dihydroxymandelaldehyde; 3,4-Dihydroxymandelic acid; Ammonia; Ascorbic acid; Carbon dioxide; Copper; Dehydroascorbic acid; Dihydrobiopterin; Dopamine; FAD; Hydrogen Ion; Hydrogen peroxide; Inhibition; L-Dopa; L-Tyrosine; Magnesium; Moclobemide; NAD; NADH; Norepinephrine; Oxygen; Pyridoxal 5'-phosphate; Pyrroloquinoline quinone; S-Adenosylhomocysteine; S-Adenosylmethionine; Serotonin; Tetrahydrobiopterin; Vanillylmandelic acid; Water

References:
PMID 29126136, PMID 12595913, PMID 7781267, PMID 12968990, PMID 8875133, PMID 12353059, PMID 2590185, PMID 1612608, PMID 1540578, PMID 10490716, PMID 15164053, PMID 3443096, PMID 3418353, PMID 3387449, PMID 1886775

Pathway: Moclobemide Amine Oxidase Norepinephrine Antidepressant Action Pathway (SMP0126685, PW128289)